EMBL GEMs Porphyrobacter donghaensis DSM 16220: Valine, leucine, and isoleucine metabolism
Organism: Porphyrobacter donghaensis DSM 16220
20 reactions and 19 genes.
The model file names no subsystems; reactions are grouped by the subsystem or pathway that their identifiers have in BiGG, VMH, KEGG or MetaCyc, so a group may be only a fragment of its pathway.

1. 3-hydroxyisobutyryl-CoA hydrolase, EC 3.1.2.4
   H2O + (S)-3-Hydroxyisobutyryl-CoA => CoA + H+ + 3-Hydroxy-2-methylpropanoate  (cytosol)
   Genes: WP_086608601.1

2. 3-hydroxyisobutyrate dehydrogenase, EC 1.1.1.35
   NAD+ + 3-Hydroxy-2-methylpropanoate => H+ + NADH + (S)-Methylmalonate semialdehyde  (cytosol)
   Genes: WP_086606526.1

3. Acetolactate synthase, EC 2.2.1.6
   H+ + 2 Pyruvate => (S)-2-Acetolactate + CO2  (cytosol)
   Genes: WP_086608238.1 or (WP_086607449.1 and WP_086607450.1)

4. Ketol-acid reductoisomerase (2,3-dihydroxy-3-methylbutanoate), EC 1.1.1.86
   (R)-2,3-Dihydroxy-3-methylbutanoate + NADP+ <=> (S)-2-Acetolactate + H+ + NADPH  (cytosol)
   Genes: WP_086607447.1

5. Acyl CoA dehydrogenase  isobutyryl CoA, EC 1.3.99.2
   O2 + 2 Isobutyryl-CoA => 2 H2O + 2 2-Methylprop-2-enoyl-CoA  (cytosol)
   Genes: WP_086606749.1

6. Dihydroxy-acid dehydratase (2,3-dihydroxy-3-methylbutanoate), EC 4.2.1.9
   (R)-2,3-Dihydroxy-3-methylbutanoate => 3-Methyl-2-oxobutanoate + H2O  (cytosol)
   Genes: WP_086607687.1 or WP_086607934.1 or WP_086608816.1 or WP_086608866.1

7. 2-isopropylmalate synthase, EC 2.3.3.13
   3-Methyl-2-oxobutanoate + Acetyl-CoA + H2O => 3-Carboxy-3-hydroxy-4-methylpentanoate + CoA + H+  (cytosol)
   Genes: WP_086607441.1

8. 2-isopropylmalate hydratase, EC 4.2.1.33
   2-Isopropylmaleate + H2O <=> 3-Carboxy-3-hydroxy-4-methylpentanoate  (cytosol)
   Genes: WP_086609228.1 or (WP_086608829.1 and WP_086609228.1)

9. Valine dehydrogenase, EC 1.4.1.23, 1.4.1.9
   H2O + NAD+ + L-Valine <=> 3-Methyl-2-oxobutanoate + H+ + NADH + Ammonium  (cytosol)
   Genes: WP_086608223.1

10. Valine transaminase, EC 2.6.1.6
   2-Oxoglutarate + L-Valine <=> 3-Methyl-2-oxobutanoate + L-Glutamate  (cytosol)
   Genes: WP_086609066.1

11. Isoleucine transaminase, EC 2.6.1.42
   2-Oxoglutarate + L-Isoleucine <=> (S)-3-Methyl-2-oxopentanoate + L-Glutamate  (cytosol)
   Genes: WP_086609066.1

12. Leucine transaminase, EC 2.6.1.67
   2-Oxoglutarate + L-Leucine <=> 4-Methyl-2-oxopentanoate + L-Glutamate  (cytosol)
   Genes: WP_086609066.1

13. L leucine dehydrogenase, EC 1.4.1.9
   H2O + L-Leucine + NAD+ <=> 4-Methyl-2-oxopentanoate + H+ + NADH + Ammonium  (cytosol)
   Genes: WP_086608223.1

14. 3-isopropylmalate dehydrogenase, EC 1.1.1.85
   3-Carboxy-2-hydroxy-4-methylpentanoate + NAD+ => 3-Carboxy-4-methyl-2-oxopentanoate + H+ + NADH  (cytosol)
   Genes: WP_086609073.1

15. 2-Oxo-4-methyl-3-carboxypentanoate decarboxylation, EC 1.1.1.85
   3-Carboxy-4-methyl-2-oxopentanoate + H+ => 4-Methyl-2-oxopentanoate + CO2  (cytosol)
   Genes: none (spontaneous)

16. 3-isopropylmalate dehydratase, EC 4.2.1.33
   3-Carboxy-2-hydroxy-4-methylpentanoate <=> 2-Isopropylmaleate + H2O  (cytosol)
   Genes: WP_086609228.1 or (WP_086608829.1 and WP_086609228.1)

17. L-threonine deaminase, EC 4.3.1.19
   L-Threonine => 2-Oxobutanoate + Ammonium  (cytosol)
   Genes: WP_086607916.1 or WP_086608289.1

18. 2-aceto-2-hydroxybutanoate synthase, EC 2.2.1.6
   2-Oxobutanoate + H+ + Pyruvate => (S)-2-Aceto-2-hydroxybutanoate + CO2  (cytosol)
   Genes: WP_086608238.1 or (WP_086607449.1 and WP_086607450.1)

19. Ketol-acid reductoisomerase (2-Acetolactate), EC 1.1.1.86
   (S)-2-Aceto-2-hydroxybutanoate + H+ + NADPH <=> (R)-2,3-Dihydroxy-3-methylpentanoate + NADP+  (cytosol)
   Genes: WP_086607447.1

20. Dihydroxy-acid dehydratase (2,3-dihydroxy-3-methylpentanoate), EC 4.2.1.9
   (R)-2,3-Dihydroxy-3-methylpentanoate => (S)-3-Methyl-2-oxopentanoate + H2O  (cytosol)
   Genes: WP_086607687.1 or WP_086607934.1 or WP_086608816.1 or WP_086608866.1